Pathway: Cationic antimicrobial peptide (CAMP) resistance - Shewanella woodyi
KEGG pathway swd01503
Organism: Shewanella woodyi (Prokaryotes > Bacteria > other Gammaproteobacteria > Shewanella)
Projected from a reference pathway through KEGG orthologs, so not all of it need apply to this organism.
Class: Human Diseases > Drug resistance: antimicrobial

Interactions and regulation (reference wiring, genes placed by orthology)
  Key: -> activation, -| inhibition, => induced expression, =| repressed expression, --- binding, -+- dissociation, ..> indirect effect, -/- lost interaction, ... state change.
  C18G peptide -> Swoo_3381 [phoQ]/Swoo_2805 [phoQ]
  Swoo_3381 [phoQ]/Swoo_2805 [phoQ] -> Swoo_2804 [phoP]/Swoo_3380 [phoP]
  Polymyxin B (INN)/Colistin (INN) -> Swoo_3977 [parS]
  Swoo_3102 [sapA] --- Swoo_3103 [sapB]
  Swoo_0280 [cpxA] -> Swoo_0281 [cpxR]/Swoo_2294 [cpxR]
  Swoo_0281 [cpxR]/Swoo_2294 [cpxR] => Swoo_4173 [amiABC]; Swoo_0400 [dsbA]/Swoo_2842 [dsbA]; Swoo_3642 [PPIA]/Swoo_0957 [PPIA]
  Swoo_3105 [sapD] --- Swoo_3103 [sapB]
  Swoo_3106 [sapF] --- Swoo_3104 [sapC]
  Swoo_0131 [acrA] group (Swoo_0131 [acrA], Swoo_1356 [acrA], Swoo_2179 [acrA], Swoo_0466 [acrA], Swoo_1830 [acrA], Swoo_1365 [acrA]) --- Swoo_0132 [acrB] group (Swoo_0132 [acrB], Swoo_2180 [acrB], Swoo_0465 [acrB], Swoo_1357 [acrB])
  the complex of Swoo_0131 [acrA] group + Swoo_0132 [acrB] group --- Swoo_4195 [tolC]
  Swoo_3269 [lpxA] -> KDO2-lipid A

Genes
  Swoo_3381: integral membrane sensor signal transduction histidine kinase [K07637; EC 2.7.13.3]
  Swoo_2805: integral membrane sensor signal transduction histidine kinase [K07637; EC 2.7.13.3]
  Swoo_2804: two component transcriptional regulator, winged helix family [K07660]
  Swoo_3380: two component transcriptional regulator, winged helix family [K07660]
  Swoo_3977: integral membrane sensor signal transduction histidine kinase [K18072; EC 2.7.13.3]
  Swoo_2532: sulfatase [K03760; EC 2.7.8.43]
  Swoo_3102: extracellular solute-binding protein family 5 [K19226]
  Swoo_3103: binding-protein-dependent transport systems inner membrane component [K19227]
  Swoo_3104: binding-protein-dependent transport systems inner membrane component [K19228]
  Swoo_3105: oligopeptide/dipeptide ABC transporter, ATPase subunit [K19229]
  Swoo_3106: ABC transporter related [K19230]
  Swoo_0280: integral membrane sensor signal transduction histidine kinase [K07640; EC 2.7.13.3]
  Swoo_0281: two component transcriptional regulator, winged helix family [K07662]
  Swoo_2294: two component transcriptional regulator, winged helix family [K07662]
  Swoo_4173: N-acetylmuramoyl-L-alanine amidase [K01448; EC 3.5.1.28]
  Swoo_0400: DSBA oxidoreductase [K03673; EC 1.8.4.15]
  Swoo_2842: DSBA oxidoreductase [K03673; EC 1.8.4.15]
  Swoo_3642: peptidyl-prolyl cis-trans isomerase cyclophilin type [K03767; EC 5.2.1.8]
  Swoo_0957: peptidyl-prolyl cis-trans isomerase cyclophilin type [K03767; EC 5.2.1.8]
  Swoo_0131: efflux transporter, RND family, MFP subunit [K03585]
  Swoo_1356: efflux transporter, RND family, MFP subunit [K03585]
  Swoo_2179: efflux transporter, RND family, MFP subunit [K03585]
  Swoo_0466: efflux transporter, RND family, MFP subunit [K03585]
  Swoo_1830: efflux transporter, RND family, MFP subunit [K03585]
  Swoo_1365: efflux transporter, RND family, MFP subunit [K03585]
  Swoo_0132: transporter, hydrophobe/amphiphile efflux-1 (HAE1) family [K18138]
  Swoo_2180: acriflavin resistance protein [K18138]
  Swoo_0465: acriflavin resistance protein [K18138]
  Swoo_1357: transporter, hydrophobe/amphiphile efflux-1 (HAE1) family [K18138]
  Swoo_4195: type I secretion outer membrane protein, TolC family [K12340]
  Swoo_3269: acyl-(acyl-carrier-protein)--UDP-N-acetylglucosamine O-acyltransferase [K00677; EC 2.3.1.129]
